Protein homeostasis > ubiquitin-proteasome system > ubiquitin-fold protein conjugation > ubiquitin conjugation (ubiquitylation) > ubiquitin-ligase E3 activities > RING-domain E3 ligase activities > RING-H2-class ligase activities > CTL-subclass ligase
Allium sativum, MapMan bin assignment (PLAZA 5.0)

Identifier: 19.2.2.1.4.3.3.3
Parent bin: Protein homeostasis > ubiquitin-proteasome system > ubiquitin-fold protein conjugation > ubiquitin conjugation (ubiquitylation) > ubiquitin-ligase E3 activities > RING-domain E3 ligase activities > RING-H2-class ligase activities

Genes assigned to this bin (18):
- Asa8G00052
- Asa2G05511
- Asa8G02701
- Asa8G05512
- Asa3G00637
- Asa5G02012
- Asa7G03998
- Asa8G05184
- Asa5G02924
- Asa7G01202
- Asa6G06462
- Asa3G03424
- Asa2G06132
- Asa6G04826
- Asa0G02900
- Asa2G06135
- Asa8G01458
- Asa8G01453
